Organism: Hipposideros armiger. Proteins placed by automatic annotation (unreviewed entries).

Sub-pathway: CTP from UDP
Step 2 of 2: CTP synthase (glutamine hydrolyzing) (EC 6.3.4.2). Genes: CTPS1 (A0A8B7RED0), CTPS2 (A0A8B7T8I3)
  UTP + L-glutamine + ATP + H2O = CTP + L-glutamate + ADP + phosphate + 2 H(+) [RHEA:26426]

Pathway: CTP biosynthesis via de novo pathway (pyrimidine metabolism) in Hipposideros armiger.
